L-proline biosynthesis in Ketobacter alkanivorans

Class: Amino-acid biosynthesis. Proteins placed by automatic annotation (unreviewed entries).

Sub-pathway: L-glutamate 5-semialdehyde from L-glutamate
Step 1 of 2: glutamate 5-kinase (EC 2.7.2.11). Genes: proB (Kalk_05840, A0A2K9LRA6)
  L-glutamate + ATP = L-glutamyl 5-phosphate + ADP [RHEA:14877]
Step 2 of 2: glutamate-5-semialdehyde dehydrogenase (EC 1.2.1.41). Genes: proA (Kalk_16255, A0A2K9LNE7)
  L-glutamate 5-semialdehyde + phosphate + NADP(+) = L-glutamyl 5-phosphate + NADPH + H(+) [RHEA:19541]

Sub-pathway: L-proline from L-glutamate 5-semialdehyde
Step 1 of 1: pyrroline-5-carboxylate reductase (EC 1.5.1.2). Genes: proC (Kalk_12895, A0A2K9LLX1)
  L-proline + NAD(+) = (S)-1-pyrroline-5-carboxylate + NADH + 2 H(+) [RHEA:14105]
  L-proline + NADP(+) = (S)-1-pyrroline-5-carboxylate + NADPH + 2 H(+) [RHEA:14109]
